CDP-diacylglycerol biosynthesis in Fusarium austroafricanum

Class: Phospholipid metabolism. Proteins placed by automatic annotation (unreviewed entries).

Sub-pathway: CDP-diacylglycerol from sn-glycerol 3-phosphate
Step 3 of 3: phosphatidate cytidylyltransferase (EC 2.7.7.41). Genes: F53441_8758 (A0A8H4KDD5)
  a 1,2-diacyl-sn-glycero-3-phosphate + CTP + H(+) = a CDP-1,2-diacyl-sn-glycerol + diphosphate [RHEA:16229]

Not placed at a step:
Other members. Genes: F53441_12742 (A0A8H4JXB3)
